Organism: Phoenix dactylifera

Inferred computationally, by protein orthology, from the curated rice pathway; names of forms and residue numbers follow that pathway's proteins.

Steps in order:

(1) 8-amino-7-oxononanoate synthase
Inputs: pimeloyl-CoA + L-Ala
Outputs: 7-keto-8-aminopelargonate + CO2 + CoA-SH
Takes place in: cytosol
Catalyst: 8-amino-7-oxononanoate synthase, 8-amino-7-oxononanoate synthase activity (EC 2.3.1.47)
Where:
  L-Ala = L-alanine zwitterion
  7-keto-8-aminopelargonate = 8-amino-7-oxononanoic acid
  CoA-SH = coenzyme A(4-)
  8-amino-7-oxononanoate synthase = any of Homologues of aminotransferase (LOC_OS02G56300.1), Homologues of Threonine aldolase, Homologues of serine palmitoyltransferase 2 (LOC_OS11G31640.1)
  Homologues of aminotransferase (LOC_OS02G56300.1) = any of PDK_30s710811g002, PDK_30s883051g003
  Homologues of Threonine aldolase = any of PDK_30s1010681g002, PDK_30s1010681g001
  Homologues of serine palmitoyltransferase 2 (LOC_OS11G31640.1) = any of PDK_30s912121g001, PDK_30s716901g002, PDK_30s915071g001
Leads to: step 2

(2) adenosylmethionine--8-amino-7-oxononanoate aminotransferase
Inputs: 7-keto-8-aminopelargonate + AdoMet
Outputs: S-adenosyl-4-methylthio-2-oxobutanoate + 7,8-diaminopelargonate
Takes place in: cytosol
Catalyst: adenosylmethionine--8-amino-7-oxononanoate transaminase, S-adenosyl-L-methionine:8-amino-7-oxononanoate transaminase activity (EC 2.6.1.62)
Where:
  AdoMet = S-adenosyl-L-methionine zwitterion
  S-adenosyl-4-methylthio-2-oxobutanoate = S-adenosyl-4-methylthio-2-oxobutanoic acid
  7,8-diaminopelargonate = 7,8-diaminononanoic acid
  adenosylmethionine--8-amino-7-oxononanoate transaminase = any of PDK_30s663191g001, Homologues of aminotransferase (LOC_OS05G39770.1), PDK_30s880811g002, Homologues of aminotransferase (LOC_OS08G14770.1)
  Homologues of aminotransferase (LOC_OS05G39770.1) = any of PDK_30s744421g001, PDK_30s703961g001
  Homologues of aminotransferase (LOC_OS08G14770.1) = any of PDK_30s1046601g003, PDK_30s1046601g004

(3) biotin synthase
Inputs: a sulfurated sulfur donor + a sulfur donor + dethiobiotin
Outputs: an unsulfurated sulfur acceptor + 9-mercaptodethiobiotin
Takes place in: cytosol
Catalyst: PDK_30s65509452g001, biotin synthase activity (EC 2.8.1.6)
Leads to: step 4

(4) biotin synthase
Inputs: 9-mercaptodethiobiotin
Outputs: Btn
Takes place in: cytosol
Catalyst: PDK_30s65509452g001, biotin synthase activity (EC 2.8.1.6)
Where:
  Btn = biotin

Participating genes (14): PDK_30s1010681g001, PDK_30s1010681g002, PDK_30s1046601g003, PDK_30s1046601g004, PDK_30s65509452g001, PDK_30s663191g001, PDK_30s703961g001, PDK_30s710811g002, PDK_30s716901g002, PDK_30s744421g001, PDK_30s880811g002, PDK_30s883051g003, PDK_30s912121g001, PDK_30s915071g001

Name of the pathway: Biotin biosynthesis II
Plant Reactome R-PDA-1119610; GO: biotin biosynthetic process (GO:0009102)

Parent pathway: Cofactor biosyntheses